One subsystem of Path2Models BMID000000141097, a genome-scale metabolic model of Haloarcula marismortui (strain ATCC 43049 / DSM 3752 / JCM 8966 / VKM B-1809): 8 reactions and 18 genes.
The model assigns no subsystems; reactions are grouped by the KEGG pathway of their KEGG reaction, so a group may be only a fragment of its pathway. Arrows are two-way because the pipeline did not curate directions.

reaction | equation | compartment | EC | gene rule | PMID
Pectin pectylhydrolase | H2O + a pectin ⇌ methanol + Pectate | intracellular | 3.1.1.11 | RR_RS06735 [rrnAC0616] | -
ATP:L-xylulose 1-phosphotransferase | ATP + L-Xylulose ⇌ ADP + L-Xylulose 1-phosphate | intracellular | 2.7.1.5 | RR_RS02410 [pNG7029] | -
D-xylose:NADP+ 1-oxidoreductase | H(+) + D-xylono-1,5-lactone + NADPH ⇌ D-xylose + NADP(+) | intracellular | 1.1.1.179, 1.1.1.47, 1.3.1.20 | gfo6 [rrnAC3034] | -
2,5-dioxopentanoate:NADP+ 5-oxidoreductase | H2O + NADP(+) + 2,5-dioxopentanoate ⇌ 2 H(+) + 2-oxoglutarate + NADPH | intracellular | 1.2.1.-, 1.2.1.26, 1.2.1.3 | RR_RS03855 [pNG7352] or RR_RS04910 [rrnAC0201] or RR_RS12780 [rrnAC1973] or RR_RS15055 [rrnAC2473] or RR_RS15765 [rrnAC2631] or xacF [rrnAC3036] or RR_RS20150 [rrnB0092] or RR_RS20170 [rrnB0095] or RR_RS20750 [rrnB0246] or MetaCyc_GJDH_2728_MONOMER | -
L-Arabitol:NADP+ 1-oxidoreductase | H(+) + L-arabinopyranose + NADPH ⇌ NADP(+) + L-arabinitol | intracellular | 1.1.1.21 | MetaCyc_GJDH_3456_MONOMER | -
D-xylose:NAD+ 1-oxidoreductase | H(+) + NADH(2-) + D-xylono-1,5-lactone ⇌ D-xylose + NAD(+) | intracellular | 1.1.1.121, 1.1.1.175 | gfo6 [rrnAC3034] | -
UDP-glucose:NAD+ 6-oxidoreductase | H2O + UDP-D-glucose(2-) + 2 NAD(+) ⇌ 3 H(+) + 2 NADH(2-) + UDP-alpha-D-glucuronate(3-) | intracellular | 1.1.1.22 | aglM [rrnAC3239] or MetaCyc_GJDH_3202_MONOMER or MetaCyc_GJDH_2907_MONOMER | -
R09186 | H2O + 2,5-dioxopentanoate ⇌ 2-dehydro-3-deoxy-D-arabinonate | intracellular | 4.2.1.- | MetaCyc_GJDH_1204_MONOMER | -

Genes: gfo6, aglM, MetaCyc_GJDH_3202_MONOMER, MetaCyc_GJDH_2907_MONOMER, RR_RS06735, RR_RS02410, RR_RS03855, RR_RS04910, RR_RS12780, RR_RS15055, RR_RS15765, xacF, RR_RS20150, RR_RS20170, RR_RS20750, MetaCyc_GJDH_2728_MONOMER, MetaCyc_GJDH_3456_MONOMER, MetaCyc_GJDH_1204_MONOMER

Subsystem: Pentose and glucuronate interconversions